Phenazine biosynthesis - Halalkalibacter krulwichiae
KEGG pathway bkw00405
Organism: Halalkalibacter krulwichiae (Prokaryotes > Bacteria > Bacilli > Halalkalibacter)
Genes are placed on KEGG's reference pathway by orthology. The organism may not use every step.
Class: Metabolism > Biosynthesis of other secondary metabolites

Reactions
- 5-Methylphenazine-1-carboxylate => Pyocyanine. 5-Methylphenazine-1-carboxylate + NADH + Oxygen <=> Pyocyanine + NAD+ + CO2 + H2O (R11346, EC 1.14.13.218). Catalysed by 5-methylphenazine-1-carboxylate 1-monooxygenase: xlnD_1 (BkAM31D_08555).
- Chorismate => Anthranilate. Chorismate + L-Glutamine <=> Anthranilate + Pyruvate + L-Glutamate (R00986, EC 4.1.3.27). Catalysed by anthranilate synthase component I: trpE (BkAM31D_11015).
- Phenazine-1-carboxylate => 1-Hydroxyphenazine. Phenazine-1-carboxylate + NADH + Oxygen + H+ <=> 1-Hydroxyphenazine + NAD+ + CO2 + H2O (R11578, EC 1.14.13.218). Catalysed by 5-methylphenazine-1-carboxylate 1-monooxygenase: xlnD_1.
